Fatty acid synthesis in Enterococcus faecalis ERR2221223
Subsystem of AGORA2 Enterococcus faecalis ERR2221223, a genome-scale metabolic model of Enterococcus faecalis ERR2221223, version 2.01. It holds 109 reactions and 7 genes.

reaction | equation | compartment | EC | gene rule | PMID
2-methylpropionyl-ACPmalonyl-[acyl-carrier-protein] C-acyltransferase (decarboxylating) | 2-methylpropionyl-ACP,isobutyryl-ACP + proton + Malonyl-[acyl-carrier protein] -> 4-methyl-3-oxo-pentanoyl-ACP + acyl carrier protein + Carbon dioxide | cytosol | 2.3.1.41 | ERR2221223.contigs.RAST.CDS.681 and (ERR2221223.contigs.RAST.CDS.686 or ERR2221223.contigs.RAST.CDS.1078) | -
4-methyl-3-oxo-pentanoyl-ACPNADP+ oxidoreductase | 4-methyl-3-oxo-pentanoyl-ACP + proton + Nicotinamide adenine dinucleotide phosphate - reduced <-> 4-methyl-3-hydroxy-pentanoyl-ACP + Nicotinamide adenine dinucleotide phosphate | cytosol | 1.1.1.100 | ERR2221223.contigs.RAST.CDS.685 or ERR2221223.contigs.RAST.CDS.2012 | -
3-methylbutanoyl-ACPmalonyl-[acyl-carrier-protein] C-acyltransferase (decarboxylating) | 3-methylbutanoyl-ACP,isovaleryl-ACP + proton + Malonyl-[acyl-carrier protein] -> 5-methyl-3-oxo-hexanoyl-ACP + acyl carrier protein + Carbon dioxide | cytosol | 2.3.1.41 | ERR2221223.contigs.RAST.CDS.681 and (ERR2221223.contigs.RAST.CDS.686 or ERR2221223.contigs.RAST.CDS.1078) | -
5-methyl-3-oxo-hexanoyl-ACPNADP+ oxidoreductase | 5-methyl-3-oxo-hexanoyl-ACP + proton + Nicotinamide adenine dinucleotide phosphate - reduced <-> 5-methyl-3-hydroxy-hexanoyl-ACP + Nicotinamide adenine dinucleotide phosphate | cytosol | 1.1.1.100 | ERR2221223.contigs.RAST.CDS.2012 or ERR2221223.contigs.RAST.CDS.685 | -
5-methyl-3-hydroxy-hexanoyl-ACP hydro-lyase | 5-methyl-3-hydroxy-hexanoyl-ACP -> 5-methyl-trans-hex-2-enoyl-ACP + Water | cytosol | 4.2.1.59 | - | -
5-methyl-trans-hex-2-enoyl-ACPNAD+ oxidoreductase (A-specific) | 5-methyl-trans-hex-2-enoyl-ACP + proton + Nicotinamide adenine dinucleotide - reduced -> 5-methyl-hexanoyl-ACP + Nicotinamide adenine dinucleotide | cytosol | 1.3.1.9 | ERR2221223.contigs.RAST.CDS.1079 | -
5-methyl-hexanoyl-ACPmalonyl-[acyl-carrier-protein] C-acyltransferase (decarboxylating) | 5-methyl-hexanoyl-ACP + proton + Malonyl-[acyl-carrier protein] -> 7-methyl-3-oxo-octanoyl-ACP + acyl carrier protein + Carbon dioxide | cytosol | 2.3.1.41 | (ERR2221223.contigs.RAST.CDS.686 or ERR2221223.contigs.RAST.CDS.1078) and ERR2221223.contigs.RAST.CDS.681 | -
7-methyl-3-oxo-octanoyl-ACPNADP+ oxidoreductase | 7-methyl-3-oxo-octanoyl-ACP + proton + Nicotinamide adenine dinucleotide phosphate - reduced <-> 7-methyl-3-hydroxy-octanoyl-ACP + Nicotinamide adenine dinucleotide phosphate | cytosol | 1.1.1.100 | ERR2221223.contigs.RAST.CDS.2012 or ERR2221223.contigs.RAST.CDS.685 | -
7-methyl-3-hydroxy-octanoyl-ACP hydro-lyase | 7-methyl-3-hydroxy-octanoyl-ACP -> 7-methyl-trans-oct-2-enoyl-ACP + Water | cytosol | 4.2.1.59 | - | -
7-methyl-trans-oct-2-enoyl-ACPNAD+ oxidoreductase (A-specific) | 7-methyl-trans-oct-2-enoyl-ACP + proton + Nicotinamide adenine dinucleotide - reduced -> 7-methyl-octanoyl-ACP + Nicotinamide adenine dinucleotide | cytosol | 1.3.1.9 | ERR2221223.contigs.RAST.CDS.1079 | -
7-methyl-octanoyl-ACPmalonyl-[acyl-carrier-protein] C-acyltransferase (decarboxylating) | 7-methyl-octanoyl-ACP + proton + Malonyl-[acyl-carrier protein] -> 9-methyl-3-oxo-decanoyl-ACP + acyl carrier protein + Carbon dioxide | cytosol | 2.3.1.41 | (ERR2221223.contigs.RAST.CDS.1078 or ERR2221223.contigs.RAST.CDS.686) and ERR2221223.contigs.RAST.CDS.681 | -
9-methyl-3-oxo-decanoyl-ACPNADP+ oxidoreductase | 9-methyl-3-oxo-decanoyl-ACP + proton + Nicotinamide adenine dinucleotide phosphate - reduced <-> 9-methyl-3-hydroxy-decanoyl-ACP + Nicotinamide adenine dinucleotide phosphate | cytosol | 1.1.1.100 | ERR2221223.contigs.RAST.CDS.2012 or ERR2221223.contigs.RAST.CDS.685 | -
9-methyl-3-hydroxy-decanoyl-ACP hydro-lyase | 9-methyl-3-hydroxy-decanoyl-ACP -> 9-methyl-trans-dec-2-enoyl-ACP + Water | cytosol | 4.2.1.59 | - | -
9-methyl-trans-dec-2-enoyl-ACPNAD+ oxidoreductase (A-specific) | 9-methyl-trans-dec-2-enoyl-ACP + proton + Nicotinamide adenine dinucleotide - reduced -> 9-methyl-decanoyl-ACP + Nicotinamide adenine dinucleotide | cytosol | 1.3.1.9 | ERR2221223.contigs.RAST.CDS.1079 | -
9-methyl-decanoyl-ACPmalonyl-[acyl-carrier-protein] C-acyltransferase (decarboxylating) | 9-methyl-decanoyl-ACP + proton + Malonyl-[acyl-carrier protein] -> 11-methyl-3-oxo-dodecanoyl-ACP + acyl carrier protein + Carbon dioxide | cytosol | 2.3.1.41 | ERR2221223.contigs.RAST.CDS.681 and (ERR2221223.contigs.RAST.CDS.686 or ERR2221223.contigs.RAST.CDS.1078) | -
11-methyl-3-oxo-dodecanoyl-ACPNADP+ oxidoreductase | 11-methyl-3-oxo-dodecanoyl-ACP + proton + Nicotinamide adenine dinucleotide phosphate - reduced <-> 11-methyl-3-hydroxy-dodecanoyl-ACP + Nicotinamide adenine dinucleotide phosphate | cytosol | 1.1.1.100 | ERR2221223.contigs.RAST.CDS.2012 or ERR2221223.contigs.RAST.CDS.685 | -
11-methyl-3-hydroxy-dodecanoyl-ACP hydro-lyase | 11-methyl-3-hydroxy-dodecanoyl-ACP -> 11-methyl-trans-dodec-2-enoyl-ACP + Water | cytosol | 4.2.1.59 | - | -
11-methyl-trans-dodec-2-enoyl-ACPNAD+ oxidoreductase (A-specific) | 11-methyl-trans-dodec-2-enoyl-ACP + proton + Nicotinamide adenine dinucleotide - reduced -> 11-methyl-dodecanoyl-ACP + Nicotinamide adenine dinucleotide | cytosol | 1.3.1.9 | ERR2221223.contigs.RAST.CDS.1079 | -
11-methyl-dodecanoyl-ACPmalonyl-[acyl-carrier-protein] C-acyltransferase (decarboxylating) | 11-methyl-dodecanoyl-ACP + proton + Malonyl-[acyl-carrier protein] -> 13-methyl-3-oxo-tetra-decanoyl-ACP + acyl carrier protein + Carbon dioxide | cytosol | 2.3.1.41 | (ERR2221223.contigs.RAST.CDS.686 or ERR2221223.contigs.RAST.CDS.1078) and ERR2221223.contigs.RAST.CDS.681 | -
13-methyl-3-oxo-tetra-decanoyl-ACPNADP+ oxidoreductase | 13-methyl-3-oxo-tetra-decanoyl-ACP + proton + Nicotinamide adenine dinucleotide phosphate - reduced <-> 13-methyl-3-hydroxy-tetra-decanoyl-ACP + Nicotinamide adenine dinucleotide phosphate | cytosol | 1.1.1.100 | ERR2221223.contigs.RAST.CDS.685 or ERR2221223.contigs.RAST.CDS.2012 | -
13-methyl-3-hydroxy-tetra-decanoyl-ACP hydro-lyase | 13-methyl-3-hydroxy-tetra-decanoyl-ACP -> 13-methyl-trans-tetra-dec-2-enoyl-ACP + Water | cytosol | 4.2.1.59 | - | -
13-methyl-trans-tetra-dec-2-enoyl-ACPNAD+ oxidoreductase (A-specific) | 13-methyl-trans-tetra-dec-2-enoyl-ACP + proton + Nicotinamide adenine dinucleotide - reduced -> 13-methyl-tetra-decanoyl-ACP + Nicotinamide adenine dinucleotide | cytosol | 1.3.1.9 | ERR2221223.contigs.RAST.CDS.1079 | -
13-methyl-tetra-decanoyl-ACPmalonyl-[acyl-carrier-protein] C-acyltransferase (decarboxylating) | 13-methyl-tetra-decanoyl-ACP + proton + Malonyl-[acyl-carrier protein] -> 15-methyl-3-oxo-hexa-decanoyl-ACP + acyl carrier protein + Carbon dioxide | cytosol | 2.3.1.41 | (ERR2221223.contigs.RAST.CDS.686 or ERR2221223.contigs.RAST.CDS.1078) and ERR2221223.contigs.RAST.CDS.681 | -
15-methyl-3-oxo-hexa-decanoyl-ACPNADP+ oxidoreductase | 15-methyl-3-oxo-hexa-decanoyl-ACP + proton + Nicotinamide adenine dinucleotide phosphate - reduced <-> 15-methyl-3-hydroxy-hexa-decanoyl-ACP + Nicotinamide adenine dinucleotide phosphate | cytosol | 1.1.1.100 | ERR2221223.contigs.RAST.CDS.685 or ERR2221223.contigs.RAST.CDS.2012 | -
15-methyl-3-hydroxy-hexa-decanoyl-ACP hydro-lyase | 15-methyl-3-hydroxy-hexa-decanoyl-ACP -> 15-methyl-trans-hexa-dec-2-enoyl-ACP + Water | cytosol | 4.2.1.59 | - | -
15-methyl-trans-hexa-dec-2-enoyl-ACPNAD+ oxidoreductase (A-specific) | 15-methyl-trans-hexa-dec-2-enoyl-ACP + proton + Nicotinamide adenine dinucleotide - reduced -> 15-methyl-hexa-decanoyl-ACP + Nicotinamide adenine dinucleotide | cytosol | 1.3.1.9 | ERR2221223.contigs.RAST.CDS.1079 | -
4-methyl-3-oxo-hexanoyl-ACPmalonyl-[acyl-carrier-protein] C-acyltransferase (decarboxylating) | 2-methylbutanoyl-ACP,2-methylbutyryl-ACP + proton + Malonyl-[acyl-carrier protein] -> 4-methyl-3-oxo-hexanoyl-ACP + acyl carrier protein + Carbon dioxide | cytosol | 2.3.1.41 | ERR2221223.contigs.RAST.CDS.681 and (ERR2221223.contigs.RAST.CDS.1078 or ERR2221223.contigs.RAST.CDS.686) | -
4-methyl-3-oxo-hexanoyl-ACPNADP+ oxidoreductase | 4-methyl-3-oxo-hexanoyl-ACP + proton + Nicotinamide adenine dinucleotide phosphate - reduced <-> 4-methyl-3-hydroxy-hexanoyl-ACP + Nicotinamide adenine dinucleotide phosphate | cytosol | 1.1.1.100 | ERR2221223.contigs.RAST.CDS.2012 or ERR2221223.contigs.RAST.CDS.685 | -
4-methyl-3-hydroxy-hexanoyl-ACP hydro-lyase | 4-methyl-3-hydroxy-hexanoyl-ACP -> 4-methyl-trans-hex-2-enoyl-ACP + Water | cytosol | 4.2.1.59 | - | -
4-methyl-trans-hex-2-enoyl-ACPNAD+ oxidoreductase (A-specific) | 4-methyl-trans-hex-2-enoyl-ACP + proton + Nicotinamide adenine dinucleotide - reduced -> 4-methyl-hexanoyl-ACP + Nicotinamide adenine dinucleotide | cytosol | 1.3.1.9 | ERR2221223.contigs.RAST.CDS.1079 | -
4-methyl-hexanoyl-ACPmalonyl-[acyl-carrier-protein] C-acyltransferase (decarboxylating) | 4-methyl-hexanoyl-ACP + proton + Malonyl-[acyl-carrier protein] -> 6-methyl-3-oxo-octanoyl-ACP + acyl carrier protein + Carbon dioxide | cytosol | 2.3.1.41 | (ERR2221223.contigs.RAST.CDS.686 or ERR2221223.contigs.RAST.CDS.1078) and ERR2221223.contigs.RAST.CDS.681 | -
6-methyl-3-oxo-octanoyl-ACPNADP+ oxidoreductase | 6-methyl-3-oxo-octanoyl-ACP + proton + Nicotinamide adenine dinucleotide phosphate - reduced <-> 6-methyl-3-hydroxy-octanoyl-ACP + Nicotinamide adenine dinucleotide phosphate | cytosol | 1.1.1.100 | ERR2221223.contigs.RAST.CDS.685 or ERR2221223.contigs.RAST.CDS.2012 | -
6-methyl-3-hydroxy-octanoyl-ACP hydro-lyase | 6-methyl-3-hydroxy-octanoyl-ACP -> 6-methyl-trans-oct-2-enoyl-ACP + Water | cytosol | 4.2.1.59 | - | -
6-methyl-trans-oct-2-enoyl-ACPNAD+ oxidoreductase (A-specific) | 6-methyl-trans-oct-2-enoyl-ACP + proton + Nicotinamide adenine dinucleotide - reduced -> 6-methyl-octanoyl-ACP + Nicotinamide adenine dinucleotide | cytosol | 1.3.1.9 | ERR2221223.contigs.RAST.CDS.1079 | -
6-methyl-octanoyl-ACPmalonyl-[acyl-carrier-protein] C-acyltransferase (decarboxylating) | 6-methyl-octanoyl-ACP + proton + Malonyl-[acyl-carrier protein] -> 8-methyl-3-oxo-decanoyl-ACP + acyl carrier protein + Carbon dioxide | cytosol | 2.3.1.41 | (ERR2221223.contigs.RAST.CDS.1078 or ERR2221223.contigs.RAST.CDS.686) and ERR2221223.contigs.RAST.CDS.681 | -
8-methyl-3-oxo-decanoyl-ACPNADP+ oxidoreductase | 8-methyl-3-oxo-decanoyl-ACP + proton + Nicotinamide adenine dinucleotide phosphate - reduced <-> 8-methyl-3-hydroxy-decanoyl-ACP + Nicotinamide adenine dinucleotide phosphate | cytosol | 1.1.1.100 | ERR2221223.contigs.RAST.CDS.685 or ERR2221223.contigs.RAST.CDS.2012 | -
8-methyl-3-hydroxy-decanoyl-ACP hydro-lyase | 8-methyl-3-hydroxy-decanoyl-ACP -> 8-methyl-trans-dec-2-enoyl-ACP + Water | cytosol | 4.2.1.59 | - | -
8-methyl-trans-dec-2-enoyl-ACPNAD+ oxidoreductase (A-specific) | 8-methyl-trans-dec-2-enoyl-ACP + proton + Nicotinamide adenine dinucleotide - reduced -> 8-methyl-decanoyl-ACP + Nicotinamide adenine dinucleotide | cytosol | 1.3.1.9 | ERR2221223.contigs.RAST.CDS.1079 | -
8-methyl-decanoyl-ACPmalonyl-[acyl-carrier-protein] C-acyltransferase (decarboxylating) | 8-methyl-decanoyl-ACP + proton + Malonyl-[acyl-carrier protein] -> 10-methyl-3-oxo-dodecanoyl-ACP + acyl carrier protein + Carbon dioxide | cytosol | 2.3.1.41 | (ERR2221223.contigs.RAST.CDS.686 or ERR2221223.contigs.RAST.CDS.1078) and ERR2221223.contigs.RAST.CDS.681 | -
10-methyl-3-oxo-dodecanoyl-ACPNADP+ oxidoreductase | 10-methyl-3-oxo-dodecanoyl-ACP + proton + Nicotinamide adenine dinucleotide phosphate - reduced <-> 10-methyl-3-hydroxy-dodecanoyl-ACP + Nicotinamide adenine dinucleotide phosphate | cytosol | 1.1.1.100 | ERR2221223.contigs.RAST.CDS.685 or ERR2221223.contigs.RAST.CDS.2012 | -
10-methyl-3-hydroxy-dodecanoyl-ACP hydro-lyase | 10-methyl-3-hydroxy-dodecanoyl-ACP -> 10-methyl-trans-dodec-2-enoyl-ACP + Water | cytosol | 4.2.1.59 | - | -
10-methyl-trans-dodec-2-enoyl-ACPNAD+ oxidoreductase (A-specific) | 10-methyl-trans-dodec-2-enoyl-ACP + proton + Nicotinamide adenine dinucleotide - reduced -> 10-methyl-dodecanoyl-ACP + Nicotinamide adenine dinucleotide | cytosol | 1.3.1.9 | ERR2221223.contigs.RAST.CDS.1079 | -
10-methyl-dodecanoyl-ACPmalonyl-[acyl-carrier-protein] C-acyltransferase (decarboxylating) | 10-methyl-dodecanoyl-ACP + proton + Malonyl-[acyl-carrier protein] -> 12-methyl-3-oxo-tetra-decanoyl-ACP + acyl carrier protein + Carbon dioxide | cytosol | 2.3.1.41 | ERR2221223.contigs.RAST.CDS.681 and (ERR2221223.contigs.RAST.CDS.686 or ERR2221223.contigs.RAST.CDS.1078) | -
12-methyl-3-oxo-tetra-decanoyl-ACPNADP+ oxidoreductase | 12-methyl-3-oxo-tetra-decanoyl-ACP + proton + Nicotinamide adenine dinucleotide phosphate - reduced <-> 12-methyl-3-hydroxy-tetra-decanoyl-ACP + Nicotinamide adenine dinucleotide phosphate | cytosol | 1.1.1.100 | ERR2221223.contigs.RAST.CDS.685 or ERR2221223.contigs.RAST.CDS.2012 | -
12-methyl-3-hydroxy-tetra-decanoyl-ACP hydro-lyase | 12-methyl-3-hydroxy-tetra-decanoyl-ACP -> 12-methyl-trans-tetra-dec-2-enoyl-ACP + Water | cytosol | 4.2.1.59 | - | -
12-methyl-trans-tetra-dec-2-enoyl-ACPNAD+ oxidoreductase (A-specific) | 12-methyl-trans-tetra-dec-2-enoyl-ACP + proton + Nicotinamide adenine dinucleotide - reduced -> 12-methyl-tetra-decanoyl-ACP + Nicotinamide adenine dinucleotide | cytosol | 1.3.1.9 | ERR2221223.contigs.RAST.CDS.1079 | -
12-methyl-tetra-decanoyl-ACPmalonyl-[acyl-carrier-protein] C-acyltransferase (decarboxylating) | 12-methyl-tetra-decanoyl-ACP + proton + Malonyl-[acyl-carrier protein] -> 14-methyl-3-oxo-hexa-decanoyl-ACP + acyl carrier protein + Carbon dioxide | cytosol | 2.3.1.41 | (ERR2221223.contigs.RAST.CDS.686 or ERR2221223.contigs.RAST.CDS.1078) and ERR2221223.contigs.RAST.CDS.681 | -
14-methyl-3-oxo-hexa-decanoyl-ACPNADP+ oxidoreductase | 14-methyl-3-oxo-hexa-decanoyl-ACP + proton + Nicotinamide adenine dinucleotide phosphate - reduced <-> 14-methyl-3-hydroxy-hexa-decanoyl-ACP + Nicotinamide adenine dinucleotide phosphate | cytosol | 1.1.1.100 | ERR2221223.contigs.RAST.CDS.685 or ERR2221223.contigs.RAST.CDS.2012 | -
14-methyl-3-hydroxy-hexa-decanoyl-ACP hydro-lyase | 14-methyl-3-hydroxy-hexa-decanoyl-ACP -> 14-methyl-trans-hexa-dec-2-enoyl-ACP + Water | cytosol | 4.2.1.59 | - | -
14-methyl-trans-hexa-dec-2-enoyl-ACPNAD+ oxidoreductase (A-specific) | 14-methyl-trans-hexa-dec-2-enoyl-ACP + proton + Nicotinamide adenine dinucleotide - reduced -> 14-methyl-hexa-decanoyl-ACP + Nicotinamide adenine dinucleotide | cytosol | 1.3.1.9 | ERR2221223.contigs.RAST.CDS.1079 | -
10-methyl-trans-undec-2-enoyl-ACPNAD+ oxidoreductase (A-specific) | 10-methyl-trans-undec-2-enoyl-ACP + proton + Nicotinamide adenine dinucleotide - reduced -> 10-methyl-undecanoyl-ACP + Nicotinamide adenine dinucleotide | cytosol | 1.3.1.9 | ERR2221223.contigs.RAST.CDS.1079 | -
10-methyl-undecanoyl-ACPmalonyl-[acyl-carrier-protein] C-acyltransferase (decarboxylating) | 10-methyl-undecanoyl-ACP + proton + Malonyl-[acyl-carrier protein] -> 12-methyl-3-oxo-tridecanoyl-ACP + acyl carrier protein + Carbon dioxide | cytosol | 2.3.1.41 | ERR2221223.contigs.RAST.CDS.681 and (ERR2221223.contigs.RAST.CDS.1078 or ERR2221223.contigs.RAST.CDS.686) | -
12-methyl-3-oxo-tridecanoyl-ACPNADP+ oxidoreductase | 12-methyl-3-oxo-tridecanoyl-ACP + proton + Nicotinamide adenine dinucleotide phosphate - reduced <-> 12-methyl-3-hydroxy-tridecanoyl-ACP + Nicotinamide adenine dinucleotide phosphate | cytosol | 1.1.1.100 | ERR2221223.contigs.RAST.CDS.685 or ERR2221223.contigs.RAST.CDS.2012 | -
12-methyl-trans-tridec-2-enoyl-ACPNAD+ oxidoreductase (A-specific) | 12-methyl-trans-tridec-2-enoyl-ACP + proton + Nicotinamide adenine dinucleotide - reduced -> 12-methyl-tridecanoyl-ACP + Nicotinamide adenine dinucleotide | cytosol | 1.3.1.9 | ERR2221223.contigs.RAST.CDS.1079 | -
12-methyl-tridecanoyl-ACPmalonyl-[acyl-carrier-protein] C-acyltransferase (decarboxylating) | 12-methyl-tridecanoyl-ACP + proton + Malonyl-[acyl-carrier protein] -> 14-methyl-3-oxo-pentadecanoyl-ACP + acyl carrier protein + Carbon dioxide | cytosol | 2.3.1.41 | (ERR2221223.contigs.RAST.CDS.686 or ERR2221223.contigs.RAST.CDS.1078) and ERR2221223.contigs.RAST.CDS.681 | -
14-methyl-3-oxo-pentadecanoyl-ACPNADP+ oxidoreductase | 14-methyl-3-oxo-pentadecanoyl-ACP + proton + Nicotinamide adenine dinucleotide phosphate - reduced <-> 14-methyl-3-hydroxy-pentadecanoyl-ACP + Nicotinamide adenine dinucleotide phosphate | cytosol | 1.1.1.100 | ERR2221223.contigs.RAST.CDS.685 or ERR2221223.contigs.RAST.CDS.2012 | -
14-methyl-trans-pentadec-2-enoyl-ACPNAD+ oxidoreductase (A-specific) | 14-methyl-trans-pentadec-2-enoyl-ACP + proton + Nicotinamide adenine dinucleotide - reduced -> 14-methyl-pentadecanoyl-ACP + Nicotinamide adenine dinucleotide | cytosol | 1.3.1.9 | ERR2221223.contigs.RAST.CDS.1079 | -
4-methyl-trans-pent-2-enoyl-ACPNAD+ oxidoreductase (A-specific) | 4-methyl-trans-pent-2-enoyl-ACP + proton + Nicotinamide adenine dinucleotide - reduced -> 4-methyl-pentanoyl-ACP + Nicotinamide adenine dinucleotide | cytosol | 1.3.1.9 | ERR2221223.contigs.RAST.CDS.1079 | -
4-methyl-pentanoyl-ACPmalonyl-[acyl-carrier-protein] C-acyltransferase (decarboxylating) | 4-methyl-pentanoyl-ACP + proton + Malonyl-[acyl-carrier protein] -> 6-methyl-3-oxo-heptanoyl-ACP + acyl carrier protein + Carbon dioxide | cytosol | 2.3.1.41 | ERR2221223.contigs.RAST.CDS.681 and (ERR2221223.contigs.RAST.CDS.686 or ERR2221223.contigs.RAST.CDS.1078) | -
6-methyl-3-oxo-heptanoyl-ACPNADP+ oxidoreductase | 6-methyl-3-oxo-heptanoyl-ACP + proton + Nicotinamide adenine dinucleotide phosphate - reduced <-> 6-methyl-3-hydroxy-heptanoyl-ACP + Nicotinamide adenine dinucleotide phosphate | cytosol | 1.1.1.100 | ERR2221223.contigs.RAST.CDS.685 or ERR2221223.contigs.RAST.CDS.2012 | -
6-methyl-trans-hept-2-enoyl-ACPNAD+ oxidoreductase (A-specific) | 6-methyl-trans-hept-2-enoyl-ACP + proton + Nicotinamide adenine dinucleotide - reduced -> 6-methyl-heptanoyl-ACP + Nicotinamide adenine dinucleotide | cytosol | 1.3.1.9 | ERR2221223.contigs.RAST.CDS.1079 | -
6-methyl-heptanoyl-ACPmalonyl-[acyl-carrier-protein] C-acyltransferase (decarboxylating) | 6-methyl-heptanoyl-ACP + proton + Malonyl-[acyl-carrier protein] -> 8-methyl-3-oxo-nonanoyl-ACP + acyl carrier protein + Carbon dioxide | cytosol | 2.3.1.41 | (ERR2221223.contigs.RAST.CDS.686 or ERR2221223.contigs.RAST.CDS.1078) and ERR2221223.contigs.RAST.CDS.681 | -
8-methyl-3-oxo-nonanoyl-ACPNADP+ oxidoreductase | 8-methyl-3-oxo-nonanoyl-ACP + proton + Nicotinamide adenine dinucleotide phosphate - reduced <-> 8-methyl-3-hydroxy-nonanoyl-ACP + Nicotinamide adenine dinucleotide phosphate | cytosol | 1.1.1.100 | ERR2221223.contigs.RAST.CDS.685 or ERR2221223.contigs.RAST.CDS.2012 | -
8-methyl-trans-non-2-enoyl-ACPNAD+ oxidoreductase (A-specific) | 8-methyl-trans-non-2-enoyl-ACP + proton + Nicotinamide adenine dinucleotide - reduced -> 8-methyl-nonanoyl-ACP + Nicotinamide adenine dinucleotide | cytosol | 1.3.1.9 | ERR2221223.contigs.RAST.CDS.1079 | -
8-methyl-nonanoyl-ACPmalonyl-[acyl-carrier-protein] C-acyltransferase (decarboxylating) | 8-methyl-nonanoyl-ACP + proton + Malonyl-[acyl-carrier protein] -> 10-methyl-3-oxo-undecanoyl-ACP + acyl carrier protein + Carbon dioxide | cytosol | 2.3.1.41 | ERR2221223.contigs.RAST.CDS.681 and (ERR2221223.contigs.RAST.CDS.686 or ERR2221223.contigs.RAST.CDS.1078) | -
10-methyl-3-oxo-undecanoyl-ACPNADP+ oxidoreductase | 10-methyl-3-oxo-undecanoyl-ACP + proton + Nicotinamide adenine dinucleotide phosphate - reduced <-> 10-methyl-3-hydroxy-undecanoyl-ACP + Nicotinamide adenine dinucleotide phosphate | cytosol | 1.1.1.100 | ERR2221223.contigs.RAST.CDS.685 or ERR2221223.contigs.RAST.CDS.2012 | -
Fatty-Acid- Coenzyme A Ligase (Tetradecanoate) | ATP + Coenzyme A + tetradecanoate (n-C14:0) -> AMP + Diphosphate + Tetradecanoyl-CoA (n-C14:0CoA) | cytosol | 6.2.1.3 | ERR2221223.contigs.RAST.CDS.969 | -
C160 Fatty Acid Activation | ATP + Coenzyme A + Hexadecanoate (n-C16:0) -> AMP + Palmitoyl-CoA (n-C16:0CoA) + Diphosphate | cytosol | 6.2.1.3 | ERR2221223.contigs.RAST.CDS.969 | -
Fatty-Acid- Coenzyme A Ligase (Hexadecenoate) | ATP + Coenzyme A + Hexadecenoate (n-C16:1) <-> AMP + Hexadecenoyl-CoA (n-C16:1CoA) + Diphosphate | cytosol | - | ERR2221223.contigs.RAST.CDS.969 | -
C180 Fatty Acid Activation | ATP + Coenzyme A + octadecanoate (n-C18:0) -> AMP + Diphosphate + Stearoyl-CoA (n-C18:0CoA) | cytosol | 6.2.1.3 | ERR2221223.contigs.RAST.CDS.969 | -
C181 Fatty Acid Activation | ATP + Coenzyme A + octadecenoate (n-C18:1) -> AMP + Octadecenoyl-CoA (n-C18:1CoA) + Diphosphate | cytosol | 6.2.1.3 | ERR2221223.contigs.RAST.CDS.969 | -
fatty-acid--CoA ligase (ANTEISO15) | ATP + Coenzyme A + Fatty acid (Anteiso-C15:0) <-> fa4coa,Anteiso-C15:0 CoA Anteisopentadecanoyl-CoA + AMP + Diphosphate | cytosol | 6.2.1.3 | ERR2221223.contigs.RAST.CDS.969 | -
fatty-acid--CoA ligase (ANTEISO17) | ATP + Coenzyme A + Fatty acid (Anteiso-C17:0) <-> fa12coa,Anteiso-C17:0 CoA Anteisoheptadecanoyl-CoA + AMP + Diphosphate | cytosol | 6.2.1.3 | ERR2221223.contigs.RAST.CDS.969 | -
fatty-acid--CoA ligase (ISO14) | ATP + Coenzyme A + Fatty acid (Iso-C14:0) <-> AMP + fa1coa,Iso-C14:0 CoA Isotetradecanoyl-CoA + Diphosphate | cytosol | 6.2.1.3 | ERR2221223.contigs.RAST.CDS.969 | -
fatty-acid--CoA ligase (ISO15) | ATP + Coenzyme A + Fatty acid (Iso-C15:0) <-> AMP + fa3coa,Iso-C15:0 CoA Isopentadecanoyl-CoA + Diphosphate | cytosol | 6.2.1.3 | ERR2221223.contigs.RAST.CDS.969 | -
fatty-acid--CoA ligase (ISO16) | ATP + Coenzyme A + Fatty acid (iso-C16:0) <-> AMP + fa6coa,Iso-C16:0 CoA Isohexadecanoyl-CoA + Diphosphate | cytosol | 6.2.1.3 | ERR2221223.contigs.RAST.CDS.969 | -
fatty-acid--CoA ligase (ISO17) | ATP + Coenzyme A + Fatty acid (Iso-C17:0) <-> AMP + fa11coa, Iso-C17:0 CoA Isoheptadecanoyl-CoA + Diphosphate | cytosol | 6.2.1.3 | ERR2221223.contigs.RAST.CDS.969 | -
beta-ketoacyl-ACP synthase | Acetyl-ACP + proton + Malonyl-[acyl-carrier protein] -> acyl carrier protein + Acetoacetyl-ACP + Carbon dioxide | cytosol | 2.3.1.41 | ERR2221223.contigs.RAST.CDS.681 and (ERR2221223.contigs.RAST.CDS.686 or ERR2221223.contigs.RAST.CDS.1078) | -
3-oxoacyl-[acyl-carrier-protein] reductase (n-C4:0) | Acetoacetyl-ACP + proton + Nicotinamide adenine dinucleotide phosphate - reduced <-> (3R)-3-Hydroxyacyl-[acyl-carrier protein] + Nicotinamide adenine dinucleotide phosphate | cytosol | 1.1.1.100 | ERR2221223.contigs.RAST.CDS.685 or ERR2221223.contigs.RAST.CDS.2012 | -
3-hydroxyacyl-[acyl-carrier-protein] dehydratase (n-C4:0) | (3R)-3-Hydroxyacyl-[acyl-carrier protein] -> But-2-enoyl-[acyl-carrier protein] + Water | cytosol | 4.2.1.59 | - | -
enoyl-[acyl-carrier-protein] reductase (NADH) (n-C4:0) | But-2-enoyl-[acyl-carrier protein] + proton + Nicotinamide adenine dinucleotide - reduced -> Butyryl-ACP (n-C4:0ACP) + Nicotinamide adenine dinucleotide | cytosol | 1.3.1.9 | ERR2221223.contigs.RAST.CDS.1079 | -
3-oxoacyl-[acyl-carrier-protein] synthase (n-C6:0) | Butyryl-ACP (n-C4:0ACP) + proton + Malonyl-[acyl-carrier protein] -> 3-Oxohexanoyl-[acyl-carrier protein] + acyl carrier protein + Carbon dioxide | cytosol | 2.3.1.41 | (ERR2221223.contigs.RAST.CDS.1078 or ERR2221223.contigs.RAST.CDS.686) and ERR2221223.contigs.RAST.CDS.681 | -
3-oxoacyl-[acyl-carrier-protein] reductase (n-C6:0) | 3-Oxohexanoyl-[acyl-carrier protein] + proton + Nicotinamide adenine dinucleotide phosphate - reduced <-> (R)-3-Hydroxyhexanoyl-[acyl-carrier protein] + Nicotinamide adenine dinucleotide phosphate | cytosol | 1.1.1.100 | ERR2221223.contigs.RAST.CDS.685 or ERR2221223.contigs.RAST.CDS.2012 | -
3-hydroxyacyl-[acyl-carrier-protein] dehydratase (n-C6:0) | (R)-3-Hydroxyhexanoyl-[acyl-carrier protein] -> Water + trans-Hex-2-enoyl-[acyl-carrier protein] | cytosol | 4.2.1.59 | - | -
enoyl-[acyl-carrier-protein] reductase (NADH) (n-C6:0) | proton + Nicotinamide adenine dinucleotide - reduced + trans-Hex-2-enoyl-[acyl-carrier protein] -> Hexanoyl-ACP (n-C6:0ACP) + Nicotinamide adenine dinucleotide | cytosol | 1.3.1.9 | ERR2221223.contigs.RAST.CDS.1079 | -
3-oxoacyl-[acyl-carrier-protein] synthase (n-C8:0) | proton + Hexanoyl-ACP (n-C6:0ACP) + Malonyl-[acyl-carrier protein] -> 3-Oxooctanoyl-[acyl-carrier protein] + acyl carrier protein + Carbon dioxide | cytosol | 2.3.1.41 | ERR2221223.contigs.RAST.CDS.681 and (ERR2221223.contigs.RAST.CDS.1078 or ERR2221223.contigs.RAST.CDS.686) | -
3-oxoacyl-[acyl-carrier-protein] reductase (n-C8:0) | 3-Oxooctanoyl-[acyl-carrier protein] + proton + Nicotinamide adenine dinucleotide phosphate - reduced <-> (R)-3-Hydroxyoctanoyl-[acyl-carrier protein] + Nicotinamide adenine dinucleotide phosphate | cytosol | 1.1.1.100 | ERR2221223.contigs.RAST.CDS.2012 or ERR2221223.contigs.RAST.CDS.685 | -
3-hydroxyacyl-[acyl-carrier-protein] dehydratase (n-C8:0) | (R)-3-Hydroxyoctanoyl-[acyl-carrier protein] -> Water + trans-Oct-2-enoyl-[acyl-carrier protein] | cytosol | 4.2.1.59 | - | -
enoyl-[acyl-carrier-protein] reductase (NADH) (n-C8:0) | proton + Nicotinamide adenine dinucleotide - reduced + trans-Oct-2-enoyl-[acyl-carrier protein] -> Nicotinamide adenine dinucleotide + Octanoyl-ACP (n-C8:0ACP) | cytosol | 1.3.1.9 | ERR2221223.contigs.RAST.CDS.1079 | -
3-oxoacyl-[acyl-carrier-protein] synthase (n-C10:0) | proton + Malonyl-[acyl-carrier protein] + Octanoyl-ACP (n-C8:0ACP) -> 3-Oxodecanoyl-[acyl-carrier protein] + acyl carrier protein + Carbon dioxide | cytosol | 2.3.1.41 | (ERR2221223.contigs.RAST.CDS.1078 or ERR2221223.contigs.RAST.CDS.686) and ERR2221223.contigs.RAST.CDS.681 | -
3-oxoacyl-[acyl-carrier-protein] reductase (n-C10:0) | 3-Oxodecanoyl-[acyl-carrier protein] + proton + Nicotinamide adenine dinucleotide phosphate - reduced <-> (R)-3-Hydroxydecanoyl-[acyl-carrier protein] + Nicotinamide adenine dinucleotide phosphate | cytosol | 1.1.1.100 | ERR2221223.contigs.RAST.CDS.2012 or ERR2221223.contigs.RAST.CDS.685 | -
3-hydroxyacyl-[acyl-carrier-protein] dehydratase (n-C10:0) | (R)-3-Hydroxydecanoyl-[acyl-carrier protein] -> Water + trans-Dec-2-enoyl-[acyl-carrier protein] | cytosol | 4.2.1.59 | - | -
enoyl-[acyl-carrier-protein] reductase (NADH) (n-C10:0) | proton + Nicotinamide adenine dinucleotide - reduced + trans-Dec-2-enoyl-[acyl-carrier protein] -> Decanoyl-ACP (n-C10:0ACP) + Nicotinamide adenine dinucleotide | cytosol | 1.3.1.9 | ERR2221223.contigs.RAST.CDS.1079 | -
3-oxoacyl-[acyl-carrier-protein] synthase (n-C12:0) | Decanoyl-ACP (n-C10:0ACP) + proton + Malonyl-[acyl-carrier protein] -> 3-Oxododecanoyl-[acyl-carrier protein] + acyl carrier protein + Carbon dioxide | cytosol | 2.3.1.41 | (ERR2221223.contigs.RAST.CDS.686 or ERR2221223.contigs.RAST.CDS.1078) and ERR2221223.contigs.RAST.CDS.681 | -
3-oxoacyl-[acyl-carrier-protein] reductase (n-C12:0) | 3-Oxododecanoyl-[acyl-carrier protein] + proton + Nicotinamide adenine dinucleotide phosphate - reduced <-> (R)-3-Hydroxydodecanoyl-[acyl-carrier protein] + Nicotinamide adenine dinucleotide phosphate | cytosol | 1.1.1.100 | ERR2221223.contigs.RAST.CDS.685 or ERR2221223.contigs.RAST.CDS.2012 | -
3-hydroxyacyl-[acyl-carrier-protein] dehydratase (n-C12:0) | (R)-3-Hydroxydodecanoyl-[acyl-carrier protein] -> Water + trans-Dodec-2-enoyl-[acyl-carrier protein] | cytosol | 4.2.1.59 | - | -
enoyl-[acyl-carrier-protein] reductase (NADH) (n-C12:0) | proton + Nicotinamide adenine dinucleotide - reduced + trans-Dodec-2-enoyl-[acyl-carrier protein] -> Dodecanoyl-ACP (n-C12:0ACP) + Nicotinamide adenine dinucleotide | cytosol | 1.3.1.9 | ERR2221223.contigs.RAST.CDS.1079 | -
3-oxoacyl-[acyl-carrier-protein] synthase (n-C14:0) | Dodecanoyl-ACP (n-C12:0ACP) + proton + Malonyl-[acyl-carrier protein] -> 3-Oxotetradecanoyl-[acyl-carrier protein] + acyl carrier protein + Carbon dioxide | cytosol | 2.3.1.41 | (ERR2221223.contigs.RAST.CDS.1078 or ERR2221223.contigs.RAST.CDS.686) and ERR2221223.contigs.RAST.CDS.681 | -
3-oxoacyl-[acyl-carrier-protein] reductase (n-C14:0) | 3-Oxotetradecanoyl-[acyl-carrier protein] + proton + Nicotinamide adenine dinucleotide phosphate - reduced <-> (R)-3-Hydroxytetradecanoyl-[acyl-carrier protein] + Nicotinamide adenine dinucleotide phosphate | cytosol | 1.1.1.100 | ERR2221223.contigs.RAST.CDS.2012 or ERR2221223.contigs.RAST.CDS.685 | -
3-hydroxyacyl-[acyl-carrier-protein] dehydratase (n-C14:0) | (R)-3-Hydroxytetradecanoyl-[acyl-carrier protein] -> Water + trans-Tetradec-2-enoyl-[acyl-carrier protein] | cytosol | 4.2.1.59 | - | -
enoyl-[acyl-carrier-protein] reductase (NADH) (n-C14:0) | proton + Nicotinamide adenine dinucleotide - reduced + trans-Tetradec-2-enoyl-[acyl-carrier protein] -> Myristoyl-ACP (n-C14:0ACP) + Nicotinamide adenine dinucleotide | cytosol | 1.3.1.9 | ERR2221223.contigs.RAST.CDS.1079 | -
3-oxoacyl-[acyl-carrier-protein] synthase (n-C16:0) | proton + Malonyl-[acyl-carrier protein] + Myristoyl-ACP (n-C14:0ACP) -> 3-Oxohexadecanoyl-[acyl-carrier protein] + acyl carrier protein + Carbon dioxide | cytosol | 2.3.1.41 | ERR2221223.contigs.RAST.CDS.681 and (ERR2221223.contigs.RAST.CDS.686 or ERR2221223.contigs.RAST.CDS.1078) | -
3-oxoacyl-[acyl-carrier-protein] reductase (n-C16:0) | 3-Oxohexadecanoyl-[acyl-carrier protein] + proton + Nicotinamide adenine dinucleotide phosphate - reduced <-> R-3-hydroxypalmitoyl-[acyl-carrier protein] + Nicotinamide adenine dinucleotide phosphate | cytosol | 1.1.1.100 | ERR2221223.contigs.RAST.CDS.685 or ERR2221223.contigs.RAST.CDS.2012 | -
3-hydroxyacyl-[acyl-carrier-protein] dehydratase (n-C16:0) | R-3-hydroxypalmitoyl-[acyl-carrier protein] -> Water + trans-Hexadec-2-enoyl-[acyl-carrier protein] | cytosol | 4.2.1.59 | - | -
enoyl-[acyl-carrier-protein] reductase (NADH) (n-C16:0) | proton + Nicotinamide adenine dinucleotide - reduced + trans-Hexadec-2-enoyl-[acyl-carrier protein] -> Nicotinamide adenine dinucleotide + Palmitoyl-ACP (n-C16:0ACP) | cytosol | 1.3.1.9 | ERR2221223.contigs.RAST.CDS.1079 | -
3-oxoacyl-[acyl-carrier-protein] synthase (n-C18:0) | proton + Malonyl-[acyl-carrier protein] + Palmitoyl-ACP (n-C16:0ACP) -> 3-Oxooctadecanoyl-[acyl-carrier protein] + acyl carrier protein + Carbon dioxide | cytosol | 2.3.1.41 | (ERR2221223.contigs.RAST.CDS.1078 or ERR2221223.contigs.RAST.CDS.686) and ERR2221223.contigs.RAST.CDS.681 | -
3-oxoacyl-[acyl-carrier-protein] reductase (n-C18:0) | 3-Oxooctadecanoyl-[acyl-carrier protein] + proton + Nicotinamide adenine dinucleotide phosphate - reduced <-> (R)-3-Hydroxyoctadecanoyl-[acyl-carrier protein] + Nicotinamide adenine dinucleotide phosphate | cytosol | 1.1.1.100 | ERR2221223.contigs.RAST.CDS.685 or ERR2221223.contigs.RAST.CDS.2012 | -
3-hydroxyacyl-[acyl-carrier-protein] dehydratase (n-C18:0) | (R)-3-Hydroxyoctadecanoyl-[acyl-carrier protein] -> Water + trans-octadec-2-enoyl-[acyl-carrier protein] | cytosol | 4.2.1.59 | - | -
enoyl-[acyl-carrier-protein] reductase (NADH) (n-C18:0) | proton + Nicotinamide adenine dinucleotide - reduced + trans-octadec-2-enoyl-[acyl-carrier protein] -> Nicotinamide adenine dinucleotide + Octadecanoyl-ACP (n-C18:0ACP) | cytosol | 1.3.1.9 | ERR2221223.contigs.RAST.CDS.1079 | -

Genes: ERR2221223.contigs.RAST.CDS.2012, ERR2221223.contigs.RAST.CDS.685, ERR2221223.contigs.RAST.CDS.1078, ERR2221223.contigs.RAST.CDS.686, ERR2221223.contigs.RAST.CDS.681, ERR2221223.contigs.RAST.CDS.1079, ERR2221223.contigs.RAST.CDS.969